MapMan bin: Protein translocation > peroxisome > importomer translocation system > receptor monoubiquitination system > ubiquitin ligase component Pex12
Species: Solanum lycopersicum
Database: MapMan bin assignment (MapMan store resource 539)
Identifier: 23.4.1.3.2
Parent bin: Protein translocation > peroxisome > importomer translocation system > receptor monoubiquitination system

Genes assigned to this bin (1):
- LOC101252586 (peroxisome biogenesis protein 12)
